# Lipoic acid metabolism - Photinus pyralis (common eastern firefly)
KEGG pathway ppyr00785
Organism: Photinus pyralis (common eastern firefly) (Eukaryotes > Animals > Insects > Coleoptera)
The steps and any description are KEGG's general ones. This genome's genes are matched to them by orthology.
Class: Metabolism > Metabolism of cofactors and vitamins

Pyruvate oxidation, pyruvate => acetyl-CoA (module M00307, complete in this genome):
(1) Pyruvate + Thiamin diphosphate => 2-(alpha-Hydroxyethyl)thiamine diphosphate. Pyruvate + Thiamin diphosphate <=> 2-(alpha-Hydroxyethyl)thiamine diphosphate + CO2 (R00014, EC 1.2.4.1). Catalysed by pyruvate dehydrogenase E1 component subunit alpha: 116180498; pyruvate dehydrogenase E1 component subunit beta: Pdhb (116164164).
(2) 2-(alpha-Hydroxyethyl)thiamine diphosphate + Enzyme N6-(lipoyl)lysine <=> [Dihydrolipoyllysine-residue acetyltransferase] S-acetyldihydrolipoyllysine + Thiamin diphosphate (R03270, EC 1.2.4.1). Catalysed by pyruvate dehydrogenase E1 component subunit alpha: 116180498; pyruvate dehydrogenase E1 component subunit beta: Pdhb.
(3) [Dihydrolipoyllysine-residue acetyltransferase] S-acetyldihydrolipoyllysine => Acetyl-CoA + Enzyme N6-(dihydrolipoyl)lysine. Acetyl-CoA + Enzyme N6-(dihydrolipoyl)lysine <=> CoA + [Dihydrolipoyllysine-residue acetyltransferase] S-acetyldihydrolipoyllysine (R02569, EC 2.3.1.12). Catalysed by pyruvate dehydrogenase E2 component (dihydrolipoyllysine-residue acetyltransferase): 116176071, 116178768, 116178770.
  Alternative to steps 1-3: Pyruvate => Acetyl-CoA. Pyruvate + CoA + NAD+ <=> Acetyl-CoA + CO2 + NADH + H+ (R00209, EC 1.2.1.104). Catalysed by pyruvate dehydrogenase E1 component subunit alpha: 116180498; pyruvate dehydrogenase E1 component subunit beta: Pdhb; dihydrolipoyl dehydrogenase: 116168556; pyruvate dehydrogenase E2 component (dihydrolipoyllysine-residue acetyltransferase): 116176071, 116178768, 116178770.
(4) Enzyme N6-(dihydrolipoyl)lysine <=> Enzyme N6-(lipoyl)lysine. Enzyme N6-(dihydrolipoyl)lysine + NAD+ <=> Enzyme N6-(lipoyl)lysine + NADH + H+ (R07618, EC 1.8.1.4). Catalysed by dihydrolipoyl dehydrogenase: 116168556.

Glycine cleavage system (module M00621, complete in this genome):
(1) Glycine + Lipoylprotein <=> [Protein]-S8-aminomethyldihydrolipoyllysine + CO2 (R03425, EC 1.4.4.2). Catalysed by glycine cleavage system P protein (glycine dehydrogenase): 116176089, 116176272.
(2) [Protein]-S8-aminomethyldihydrolipoyllysine + Tetrahydrofolate <=> Dihydrolipoylprotein + 5,10-Methylenetetrahydrofolate + Ammonia (R04125, EC 2.1.2.10). Catalysed by glycine cleavage system T protein (aminomethyltransferase): 116162431.
(3) Dihydrolipoylprotein <=> Lipoylprotein. Dihydrolipoylprotein + NAD+ <=> Lipoylprotein + NADH + H+ (R03815, EC 1.8.1.4). Catalysed by dihydrolipoyl dehydrogenase: 116168556.
(4) From the substrate of step 2: Glycine + Tetrahydrofolate => Ammonia + 5,10-Methylenetetrahydrofolate. Glycine + Tetrahydrofolate + NAD+ <=> 5,10-Methylenetetrahydrofolate + Ammonia + CO2 + NADH + H+ (R01221, EC 1.4.1.27). Catalysed by glycine cleavage system P protein (glycine dehydrogenase): 116176089, 116176272; dihydrolipoyl dehydrogenase: 116168556; glycine cleavage system T protein (aminomethyltransferase): 116162431; glycine cleavage system H protein: ppl (116174688), 116177115.

Lipoic acid biosynthesis, animals and bacteria, octanoyl-ACP => dihydrolipoyl-H => dihydrolipoyl-E2 (module M00883, complete in this genome):
(1) Octanoyl-[acp] => [Glycine cleavage system H]-N6-octanoyl-L-lysine. Octanoyl-[acp] + Glycine cleavage system H <=> [Glycine cleavage system H]-N6-octanoyl-L-lysine + Acyl-carrier protein (R12428, EC 2.3.1.181). Catalysed by lipoyl(octanoyl) transferase 2: Lipt2 (116166928).
(2) [Glycine cleavage system H]-N6-octanoyl-L-lysine => Dihydrolipoylprotein. [Glycine cleavage system H]-N6-octanoyl-L-lysine + [Fe-S] cluster scaffold protein carrying a [4Fe-4S]2+ cluster + 2 S-Adenosyl-L-methionine + 2 Reduced [2Fe-2S] ferredoxin + 8 H+ <=> Dihydrolipoylprotein + [Fe-S] cluster scaffold protein + 2 Hydrogen sulfide + 4 Fe2+ + 2 L-Methionine + 2 5'-Deoxyadenosine + 2 Oxidized [2Fe-2S] ferredoxin (R12424, EC 2.8.1.8). Catalysed by lipoyl synthase: Las (116169546).
(3) Dihydrolipoylprotein => Enzyme N6-(dihydrolipoyl)lysine. Dihydrolipoylprotein + Lipoyl-carrier protein E2 <=> Glycine cleavage system H + Enzyme N6-(dihydrolipoyl)lysine (R12432, EC 2.3.1.204). Catalysed by lipoyltransferase 1: 116161881.

Lipoic acid biosynthesis, plants and bacteria, octanoyl-ACP => dihydrolipoyl-E2/H (module M00881, partly present):
(1) Octanoyl-[acp] => [Lipoyl-carrier protein E2]-N6-octanoyl-L-lysine. Octanoyl-[acp] + Lipoyl-carrier protein E2 <=> [Lipoyl-carrier protein E2]-N6-octanoyl-L-lysine + Acyl-carrier protein (R12427, EC 2.3.1.181). Catalysed by lipoyltransferase 1: 116161881.
(2) [Lipoyl-carrier protein E2]-N6-octanoyl-L-lysine => Enzyme N6-(dihydrolipoyl)lysine. [Lipoyl-carrier protein E2]-N6-octanoyl-L-lysine + [Fe-S] cluster scaffold protein carrying a [4Fe-4S]2+ cluster + 2 S-Adenosyl-L-methionine + 2 Reduced [2Fe-2S] ferredoxin + 8 H+ <=> Enzyme N6-(dihydrolipoyl)lysine + [Fe-S] cluster scaffold protein + 2 Hydrogen sulfide + 4 Fe2+ + 2 L-Methionine + 2 5'-Deoxyadenosine + 2 Oxidized [2Fe-2S] ferredoxin (R12423, EC 2.8.1.8). Catalysed by lipoyl synthase: Las.
(3) From the substrate of step 1: Octanoyl-[acp] => [Glycine cleavage system H]-N6-octanoyl-L-lysine. Reaction R12428 (Lipt2), as in step 1 of module M00883.
(4) [Glycine cleavage system H]-N6-octanoyl-L-lysine => Dihydrolipoylprotein. Reaction R12424 (Las), as in step 2 of module M00883.

Further reactions:
  Links Enzyme N6-(dihydrolipoyl)lysine + 2-Methylpropanoyl-CoA and [Dihydrolipoyllysine-residue (2-methylpropanoyl)transferase] S-(2-methylpropanoyl)dihydrolipoyllysine. 2-Methylpropanoyl-CoA + Enzyme N6-(dihydrolipoyl)lysine <=> CoA + [Dihydrolipoyllysine-residue (2-methylpropanoyl)transferase] S-(2-methylpropanoyl)dihydrolipoyllysine (R02662, EC 2.3.1.168). Catalysed by 2-oxoisovalerate dehydrogenase E2 component (dihydrolipoyl transacylase): Dbct (116172011).
  Links Enzyme N6-(dihydrolipoyl)lysine + (S)-2-Methylbutanoyl-CoA and [Dihydrolipoyllysine-residue (2-methylpropanoyl)transferase] S-(2-methylbutanoyl)dihydrolipoyllysine. (S)-2-Methylbutanoyl-CoA + Enzyme N6-(dihydrolipoyl)lysine <=> CoA + [Dihydrolipoyllysine-residue (2-methylpropanoyl)transferase] S-(2-methylbutanoyl)dihydrolipoyllysine (R03174, EC 2.3.1.168). Catalysed by 2-oxoisovalerate dehydrogenase E2 component (dihydrolipoyl transacylase): Dbct.
  Links Enzyme N6-(dihydrolipoyl)lysine + 3-Methylbutanoyl-CoA and [Dihydrolipoyllysine-residue (2-methylpropanoyl)transferase] S-(3-methylbutanoyl)dihydrolipoyllysine. 3-Methylbutanoyl-CoA + Enzyme N6-(dihydrolipoyl)lysine <=> CoA + [Dihydrolipoyllysine-residue (2-methylpropanoyl)transferase] S-(3-methylbutanoyl)dihydrolipoyllysine (R04097, EC 2.3.1.168). Catalysed by 2-oxoisovalerate dehydrogenase E2 component (dihydrolipoyl transacylase): Dbct.
  2-Oxoglutarate + Thiamin diphosphate => 3-Carboxy-1-hydroxypropyl-ThPP. 2-Oxoglutarate + Thiamin diphosphate <=> 3-Carboxy-1-hydroxypropyl-ThPP + CO2 (R00621, EC 1.2.4.2). Catalysed by 2-oxoglutarate dehydrogenase E1 component: Nc73EF (116172860).
  3-Carboxy-1-hydroxypropyl-ThPP + Enzyme N6-(lipoyl)lysine <=> [Dihydrolipoyllysine-residue succinyltransferase] S-succinyldihydrolipoyllysine + Thiamin diphosphate (R03316, EC 1.2.4.2). Catalysed by 2-oxoglutarate dehydrogenase E1 component: Nc73EF.
  Links Thiamin diphosphate + 3-Methyl-2-oxobutanoic acid and 2-Methyl-1-hydroxypropyl-ThPP. 3-Methyl-2-oxobutanoic acid + Thiamin diphosphate <=> 2-Methyl-1-hydroxypropyl-ThPP + CO2 (R07599, EC 1.2.4.4). Catalysed by 2-oxoisovalerate dehydrogenase E1 component subunit alpha: BckdhA (116164201); 2-oxoisovalerate dehydrogenase E1 component subunit beta: BckdhB (116167295).
  Links 2-Methyl-1-hydroxypropyl-ThPP + Enzyme N6-(lipoyl)lysine and Thiamin diphosphate + [Dihydrolipoyllysine-residue (2-methylpropanoyl)transferase] S-(2-methylpropanoyl)dihydrolipoyllysine. 2-Methyl-1-hydroxypropyl-ThPP + Enzyme N6-(lipoyl)lysine <=> [Dihydrolipoyllysine-residue (2-methylpropanoyl)transferase] S-(2-methylpropanoyl)dihydrolipoyllysine + Thiamin diphosphate (R07600, EC 1.2.4.4). Catalysed by 2-oxoisovalerate dehydrogenase E1 component subunit alpha: BckdhA; 2-oxoisovalerate dehydrogenase E1 component subunit beta: BckdhB.
  Links Thiamin diphosphate + 4-Methyl-2-oxopentanoate and 3-Methyl-1-hydroxybutyl-ThPP. 4-Methyl-2-oxopentanoate + Thiamin diphosphate <=> 3-Methyl-1-hydroxybutyl-ThPP + CO2 (R07601, EC 1.2.4.4). Catalysed by 2-oxoisovalerate dehydrogenase E1 component subunit alpha: BckdhA; 2-oxoisovalerate dehydrogenase E1 component subunit beta: BckdhB.
  Links 3-Methyl-1-hydroxybutyl-ThPP + Enzyme N6-(lipoyl)lysine and Thiamin diphosphate + [Dihydrolipoyllysine-residue (2-methylpropanoyl)transferase] S-(3-methylbutanoyl)dihydrolipoyllysine. 3-Methyl-1-hydroxybutyl-ThPP + Enzyme N6-(lipoyl)lysine <=> [Dihydrolipoyllysine-residue (2-methylpropanoyl)transferase] S-(3-methylbutanoyl)dihydrolipoyllysine + Thiamin diphosphate (R07602, EC 1.2.4.4). Catalysed by 2-oxoisovalerate dehydrogenase E1 component subunit alpha: BckdhA; 2-oxoisovalerate dehydrogenase E1 component subunit beta: BckdhB.
  Links Thiamin diphosphate + (S)-3-Methyl-2-oxopentanoic acid and 2-Methyl-1-hydroxybutyl-ThPP. (S)-3-Methyl-2-oxopentanoic acid + Thiamin diphosphate <=> 2-Methyl-1-hydroxybutyl-ThPP + CO2 (R07603, EC 1.2.4.4). Catalysed by 2-oxoisovalerate dehydrogenase E1 component subunit alpha: BckdhA; 2-oxoisovalerate dehydrogenase E1 component subunit beta: BckdhB.
  Links 2-Methyl-1-hydroxybutyl-ThPP + Enzyme N6-(lipoyl)lysine and Thiamin diphosphate + [Dihydrolipoyllysine-residue (2-methylpropanoyl)transferase] S-(2-methylbutanoyl)dihydrolipoyllysine. 2-Methyl-1-hydroxybutyl-ThPP + Enzyme N6-(lipoyl)lysine <=> [Dihydrolipoyllysine-residue (2-methylpropanoyl)transferase] S-(2-methylbutanoyl)dihydrolipoyllysine + Thiamin diphosphate (R07604, EC 1.2.4.4). Catalysed by 2-oxoisovalerate dehydrogenase E1 component subunit alpha: BckdhA; 2-oxoisovalerate dehydrogenase E1 component subunit beta: BckdhB.
  Thiamin diphosphate + 2-Oxoadipate => 4-Carboxy-1-hydroxybutyryl-ThPP. 2-Oxoadipate + Thiamin diphosphate <=> 4-Carboxy-1-hydroxybutyryl-ThPP + CO2 (R13166, EC 1.2.4.-). Catalysed by 2-oxoadipate dehydrogenase E1 component: 116174454.
  4-Carboxy-1-hydroxybutyryl-ThPP + Enzyme N6-(lipoyl)lysine <=> [Dihydrolipoyllysine-residue succinyltransferase] S-glutaryldihydrolipoyllysine + Thiamin diphosphate (R13167, EC 1.2.4.-). Catalysed by 2-oxoadipate dehydrogenase E1 component: 116174454.
  [Dihydrolipoyllysine-residue succinyltransferase] S-glutaryldihydrolipoyllysine => Enzyme N6-(dihydrolipoyl)lysine + Glutaryl-CoA. Glutaryl-CoA + Enzyme N6-(dihydrolipoyl)lysine <=> CoA + [Dihydrolipoyllysine-residue succinyltransferase] S-glutaryldihydrolipoyllysine (R02571, EC 2.3.1.61). Catalysed by 2-oxoglutarate dehydrogenase E2 component (dihydrolipoamide succinyltransferase): 116169310, 116169326.
  [Dihydrolipoyllysine-residue succinyltransferase] S-succinyldihydrolipoyllysine => Succinyl-CoA + Enzyme N6-(dihydrolipoyl)lysine. Succinyl-CoA + Enzyme N6-(dihydrolipoyl)lysine <=> CoA + [Dihydrolipoyllysine-residue succinyltransferase] S-succinyldihydrolipoyllysine (R02570, EC 2.3.1.61). Catalysed by 2-oxoglutarate dehydrogenase E2 component (dihydrolipoamide succinyltransferase): 116169310, 116169326.
  Lipoyl-AMP => Enzyme N6-(lipoyl)lysine. Lipoyl-AMP + Lipoyl-carrier protein E2 <=> Enzyme N6-(lipoyl)lysine + AMP (R12450). Catalysed by lipoyltransferase 1: 116161881.

Modules complete in this genome:
  Glycine cleavage system (M00621)
  Pyruvate oxidation, pyruvate => acetyl-CoA (M00307)
  Lipoic acid biosynthesis, eukaryotes, octanoyl-ACP => dihydrolipoyl-H (M00882)
  Lipoic acid biosynthesis, animals and bacteria, octanoyl-ACP => dihydrolipoyl-H => dihydrolipoyl-E2 (M00883)
